Folate biosynthesis - Faecalibacter bovis
KEGG pathway fbo00790
Organism: Faecalibacter bovis (Prokaryotes > Bacteria > Bacteroidota > Faecalibacter)
Genes are placed on KEGG's reference pathway by orthology. The organism may not use every step.
Class: Metabolism > Metabolism of cofactors and vitamins

Tetrahydrofolate biosynthesis, GTP => THF (module M00126, complete in this genome):
1) GTP => Formamidopyrimidine nucleoside triphosphate. GTP + H2O <=> Formamidopyrimidine nucleoside triphosphate (R00428, EC 3.5.4.16). Catalysed by GTP cyclohydrolase IA: folE (J9309_03335).
2) Formamidopyrimidine nucleoside triphosphate => 2,5-Diaminopyrimidine nucleoside triphosphate. Formamidopyrimidine nucleoside triphosphate + H2O <=> 2,5-Diaminopyrimidine nucleoside triphosphate + Formate (R05046, EC 3.5.4.16). Catalysed by GTP cyclohydrolase IA: folE.
3) 2,5-Diaminopyrimidine nucleoside triphosphate <=> 2,5-Diamino-6-(5'-triphosphoryl-3',4'-trihydroxy-2'-oxopentyl)-amino-4-oxopyrimidine (R05048, EC 3.5.4.16). Catalysed by GTP cyclohydrolase IA: folE.
4) 2,5-Diamino-6-(5'-triphosphoryl-3',4'-trihydroxy-2'-oxopentyl)-amino-4-oxopyrimidine => 7,8-Dihydroneopterin 3'-triphosphate. 7,8-Dihydroneopterin 3'-triphosphate + H2O <=> 2,5-Diamino-6-(5'-triphosphoryl-3',4'-trihydroxy-2'-oxopentyl)-amino-4-oxopyrimidine (R04639, EC 3.5.4.16). Catalysed by GTP cyclohydrolase IA: folE.
5) 7,8-Dihydroneopterin 3'-triphosphate => Dihydroneopterin phosphate. Reaction R04638. No gene is listed for this step.
6) Dihydroneopterin phosphate => 7,8-Dihydroneopterin. Reaction R04621. No gene is listed for this step.
  Alternative to steps 5-6: 7,8-Dihydroneopterin 3'-triphosphate => 7,8-Dihydroneopterin. 7,8-Dihydroneopterin 3'-triphosphate + 3 H2O <=> 7,8-Dihydroneopterin + 3 Orthophosphate (R04620, EC 3.1.3.1). Catalysed by alkaline phosphatase: J9309_10205.
7) 7,8-Dihydroneopterin => 6-(Hydroxymethyl)-7,8-dihydropterin. 7,8-Dihydroneopterin <=> Glycolaldehyde + 6-(Hydroxymethyl)-7,8-dihydropterin (R03504, EC 4.1.2.25). Catalysed by 7,8-dihydroneopterin aldolase/epimerase/oxygenase: folB (J9309_04215).
8) 6-(Hydroxymethyl)-7,8-dihydropterin => 6-Hydroxymethyl-7,8-dihydropterin diphosphate. ATP + 6-(Hydroxymethyl)-7,8-dihydropterin <=> AMP + 6-Hydroxymethyl-7,8-dihydropterin diphosphate (R03503, EC 2.7.6.3). Catalysed by 2-amino-4-hydroxy-6-hydroxymethyldihydropteridine diphosphokinase: folK (J9309_01310).
9) From the product of step 7: 6-(Hydroxymethyl)-7,8-dihydropterin => Dihydropteroate. 6-(Hydroxymethyl)-7,8-dihydropterin + 4-Aminobenzoate <=> Dihydropteroate + H2O (R03066, EC 2.5.1.15). Catalysed by dihydropteroate synthase: folP (J9309_07900).
10) From the product of step 8: 6-Hydroxymethyl-7,8-dihydropterin diphosphate => Dihydropteroate. 6-Hydroxymethyl-7,8-dihydropterin diphosphate + 4-Aminobenzoate <=> Diphosphate + Dihydropteroate (R03067, EC 2.5.1.15). Catalysed by dihydropteroate synthase: folP.
11) Dihydropteroate => Dihydrofolate. ATP + Dihydropteroate + L-Glutamate <=> ADP + Orthophosphate + Dihydrofolate (R02237, EC 6.3.2.12, 6.3.2.17). Catalysed by dihydrofolate synthase / folylpolyglutamate synthase: J9309_03240.
12) Dihydrofolate <=> Tetrahydrofolate. Tetrahydrofolate + NAD+ <=> Dihydrofolate + NADH + H+ (R00936, EC 1.5.1.3). Catalysed by dihydrofolate reductase: J9309_02920. Alternatively: Tetrahydrofolate + NADP+ <=> Dihydrofolate + NADPH + H+ (R00939, EC 1.5.1.3). Catalysed by dihydrofolate reductase: J9309_02920.

PreQ1 biosynthesis, GTP => 7-Aminomethyl-7-deazaguanine (module M00988, partly present):
1) GTP => Formamidopyrimidine nucleoside triphosphate. Reaction R00428 (folE), as in step 1 of module M00126.
2) Formamidopyrimidine nucleoside triphosphate => 2,5-Diaminopyrimidine nucleoside triphosphate. Reaction R05046 (folE), as in step 2 of module M00126.
3) 2,5-Diaminopyrimidine nucleoside triphosphate => 2,5-Diamino-6-(5'-triphosphoryl-3',4'-trihydroxy-2'-oxopentyl)-amino-4-oxopyrimidine. Reaction R05048 (folE), as in step 3 of module M00126.
4) 2,5-Diamino-6-(5'-triphosphoryl-3',4'-trihydroxy-2'-oxopentyl)-amino-4-oxopyrimidine => 7,8-Dihydroneopterin 3'-triphosphate. Reaction R04639 (folE), as in step 4 of module M00126.
5) 7,8-Dihydroneopterin 3'-triphosphate => 6-Carboxy-5,6,7,8-tetrahydropterin. 7,8-Dihydroneopterin 3'-triphosphate + H2O <=> 6-Carboxy-5,6,7,8-tetrahydropterin + Acetaldehyde + Triphosphate (R09959, EC 4.1.2.50). Catalysed by 6-pyruvoyltetrahydropterin/6-carboxytetrahydropterin synthase: J9309_02020, J9309_05105.
6) 6-Carboxy-5,6,7,8-tetrahydropterin => 7-Carboxy-7-carbaguanine. 6-Carboxy-5,6,7,8-tetrahydropterin <=> 7-Carboxy-7-carbaguanine + Ammonia (R10002, EC 4.3.99.3). Catalysed by 7-carboxy-7-deazaguanine synthase: J9309_04605.
7) 7-Carboxy-7-carbaguanine => 7-Cyano-7-carbaguanine. Reaction R09978. No gene is listed for this step.
8) 7-Cyano-7-carbaguanine => 7-Aminomethyl-7-carbaguanine. Reaction R07605. No gene is listed for this step.

Further reactions:
  GTP => 2,5-Diamino-6-(5-phospho-D-ribosylamino)pyrimidin-4(3H)-one. GTP + 4 H2O <=> Formate + 2,5-Diamino-6-(5-phospho-D-ribosylamino)pyrimidin-4(3H)-one + 2 Orthophosphate (R00425, EC 3.5.4.25). Catalysed by 3,4-dihydroxy 2-butanone 4-phosphate synthase / GTP cyclohydrolase II: ribB (J9309_02800).
  7,8-Dihydroneopterin 3'-triphosphate => 6-Pyruvoyltetrahydropterin. 7,8-Dihydroneopterin 3'-triphosphate <=> 6-Pyruvoyltetrahydropterin + Triphosphate (R04286, EC 4.2.3.12). Catalysed by 6-pyruvoyltetrahydropterin/6-carboxytetrahydropterin synthase: J9309_02020, J9309_05105.
  7,8-Dihydroneopterin => 7,8-Dihydroxanthopterin. 7,8-Dihydroneopterin + Oxygen <=> 7,8-Dihydroxanthopterin + Formate + Glycolaldehyde (R11037, EC 1.13.11.81). Catalysed by 7,8-dihydroneopterin aldolase/epimerase/oxygenase: folB.
  7,8-Dihydroneopterin <=> 7,8-Dihydromonapterin (R11073, EC 5.1.99.8). Catalysed by 7,8-dihydroneopterin aldolase/epimerase/oxygenase: folB.
  Dihydrofolate <=> Folate. Dihydrofolate + NAD+ <=> Folate + NADH + H+ (R02235, EC 1.5.1.3). Catalysed by dihydrofolate reductase: J9309_02920.
  Folate => Tetrahydrofolate. Tetrahydrofolate + 2 NAD+ <=> Folate + 2 NADH + 2 H+ (R00937, EC 1.5.1.3). Catalysed by dihydrofolate reductase: J9309_02920.
  Tetrahydrofolate <=> THF-L-glutamate. ATP + Tetrahydrofolate + L-Glutamate <=> ADP + Orthophosphate + THF-L-glutamate (R00942, EC 6.3.2.17). Catalysed by dihydrofolate synthase / folylpolyglutamate synthase: J9309_03240.
  Folate => Tetrahydrofolate. Tetrahydrofolate + 2 NADP+ <=> Folate + 2 NADPH + 2 H+ (R00940, EC 1.5.1.3). Catalysed by dihydrofolate reductase: J9309_02920.
  Dihydrofolate <=> Folate. Dihydrofolate + NADP+ <=> Folate + NADPH + H+ (R02236, EC 1.5.1.3). Catalysed by dihydrofolate reductase: J9309_02920.
  7,8-Dihydrobiopterin => Tetrahydrobiopterin. Tetrahydrobiopterin + NADP+ <=> 7,8-Dihydrobiopterin + NADPH + H+ (R11765, EC 1.5.1.3). Catalysed by dihydrofolate reductase: J9309_02920.
  Chorismate => 4-Amino-4-deoxychorismate. Chorismate + L-Glutamine <=> 4-Amino-4-deoxychorismate + L-Glutamate (R01716, EC 2.6.1.85). Catalysed by para-aminobenzoate synthetase component I: J9309_06380.
  4-Amino-4-deoxychorismate => 4-Aminobenzoate. 4-Amino-4-deoxychorismate <=> 4-Aminobenzoate + Pyruvate (R05553, EC 4.1.3.38). Catalysed by 4-amino-4-deoxychorismate lyase: J9309_06385.
  THF-polyglutamate <=> THF-polyglutamate. ATP + THF-polyglutamate(n) + L-Glutamate <=> ADP + Orthophosphate + THF-polyglutamate(n+1) (R04241, EC 6.3.2.17). Catalysed by dihydrofolate synthase / folylpolyglutamate synthase: J9309_03240.

Modules complete in this genome:
  Tetrahydrofolate biosynthesis, GTP => THF (M00126)
